A KEGG organism pathway
Organism: Fluviicola taffensis (Prokaryotes > Bacteria > Bacteroidota > Fluviicola)
Projected from a reference pathway through KEGG orthologs, so not all of it need apply to this organism.

Reactions
trans,trans-Farnesyl diphosphate => Presqualene diphosphate. 2 trans,trans-Farnesyl diphosphate <=> Diphosphate + Presqualene diphosphate (R00702, EC 2.5.1.21). Catalysed by farnesyl-diphosphate farnesyltransferase: Fluta_3222.
Presqualene diphosphate => Squalene. Presqualene diphosphate + NADPH + H+ <=> Diphosphate + Squalene + NADP+ (R02872, EC 2.5.1.21). Catalysed by farnesyl-diphosphate farnesyltransferase: Fluta_3222.
Squalene => (S)-2,3-Epoxysqualene. Squalene + Oxygen + [Reduced NADPH---hemoprotein reductase] <=> (S)-2,3-Epoxysqualene + [Oxidized NADPH---hemoprotein reductase] + H2O (R02874, EC 1.14.14.17). Catalysed by squalene monooxygenase: Fluta_3221.

The pathway described above: Sesquiterpenoid and triterpenoid biosynthesis - Fluviicola taffensis
KEGG pathway fte00909
Class: Metabolism > Metabolism of terpenoids and polyketides
